Isoprenoid biosynthesis in Actinokineospora UTMC 2448

Genome GCF_024760565.1 (Actinomycetota); 12 of 18 orthologous groups present.

- GlpA, Glycerol-3-phosphate dehydrogenase (COG0578; EC 1.1.5.3): Actkin_RS02700 (WP_258905737.1, 511 aa), Actkin_RS14570 (WP_258907615.1, 508 aa), Actkin_RS28340 (WP_229786771.1, 565 aa)
- GpsA, Glycerol-3-phosphate dehydrogenase (COG0240; EC 1.1.1.94): Actkin_RS24800 (WP_258904436.1, 332 aa)
- DAK1, Dihydroxyacetone kinase (COG2376; EC 2.7.1.29;EC 2.7.1.121): Actkin_RS25530 (WP_258904516.1, 198 aa), Actkin_RS25535 (WP_258904517.1, 333 aa)
- Idi, Isopentenyldiphosphate isomerase (COG1443; EC 5.3.3.2): Actkin_RS05470 (WP_189212511.1, 206 aa), Actkin_RS13885 (WP_258907487.1, 169 aa)
- LldD, Isopentenyl-diphosphate delta-isomerase (COG1304; EC 5.3.3.2): Actkin_RS06235 (WP_258906325.1, 384 aa)
- Dxr, 1-deoxy-D-xylulose 5-phosphate reductoisomerase (COG0743; EC 1.1.1.267): Actkin_RS24285 (WP_189214465.1, 388 aa)
- IspA, Geranylgeranyl pyrophosphate synthase (COG0142; EC 2.5.1.10): Actkin_RS08060 (WP_258906549.1, 365 aa), Actkin_RS11135 (WP_258907001.1, 360 aa), Actkin_RS14970 (WP_258907671.1, 348 aa), Actkin_RS18905 (WP_258903619.1, 342 aa), Actkin_RS26730 (WP_258907994.1, 328 aa), Actkin_RS30080 (WP_189209432.1, 334 aa)
- IspD, 2-C-methyl-D-erythritol 4-phosphate cytidylyltransferase (COG1211; EC 2.7.7.60): Actkin_RS02025 (WP_258907832.1, 225 aa)
- IspE, 4-diphosphocytidyl-2-C-methyl-D-erythritol 2-phosphate synthase (COG1947; EC 2.7.1.148): Actkin_RS03295 (WP_189208476.1, 321 aa)
- IspF, 2-C-methyl-D-erythritol 2,4-cyclodiphosphate synthase (COG0245; EC 4.6.1.12): Actkin_RS02020 (WP_258905651.1, 155 aa)
- IspG, 4-hydroxy-3-methylbut-2-enyl diphosphate synthase IspG/GcpE (COG0821; EC 1.17.7.1;EC 1.17.7.3): Actkin_RS14955 (WP_258907670.1, 384 aa), Actkin_RS24275 (WP_258904384.1, 374 aa)
- IspH, 4-Hydroxy-3-methylbut-2-enyl diphosphate reductase IspH (COG0761; EC 1.17.7.4): Actkin_RS03735 (WP_229786429.1, 322 aa)
Not found in this genome: GldA (COG0371), PksG (COG3425), HMG1 (COG1257), ERG12 (COG1577), ERG8 (COG3890), MVD1 (COG3407)
